Selenocysteinyl-tRNA(Sec) biosynthesis in Gemmatirosa kalamazoonensis

Class: Aminoacyl-tRNA biosynthesis. Proteins placed by automatic annotation (unreviewed entries).

Sub-pathway: L-seryl-tRNA(Sec) from L-serine and tRNA(Sec)
Step 1 of 1: serine--tRNA ligase (EC 6.1.1.11). Genes: serS (J421_3175, W0RJW4)
  tRNA(Sec) + L-serine + ATP = L-seryl-tRNA(Sec) + AMP + diphosphate + H(+) [RHEA:42580]
  tRNA(Ser) + L-serine + ATP = L-seryl-tRNA(Ser) + AMP + diphosphate + H(+) [RHEA:12292]

Sub-pathway: selenocysteinyl-tRNA(Sec) from L-seryl-tRNA(Sec) (bacterial route)
Step 1 of 1: L-seryl-tRNA(Sec) selenium transferase (EC 2.9.1.1). Genes: selA (J421_5940, W0RT29)
  L-seryl-tRNA(Sec) + selenophosphate + H(+) = L-selenocysteinyl-tRNA(Sec) + phosphate [RHEA:22728]
